# Protein biosynthesis > ribosome biogenesis > small ribosomal subunit (SSU) > SSU proteome > component RPS28

Organism: Solanum lycopersicum
Source: MapMan bin assignment (PLAZA 5.0)

Genes assigned to this bin (2):
- Solyc02g021400.2
- Solyc10g078630.2

Identifier: 17.1.3.1.30
Parent bin: Protein biosynthesis > ribosome biogenesis > small ribosomal subunit (SSU) > SSU proteome
